Nitrogen metabolism in Acetitomaculum ruminis DSM 5522
Subsystem of EMBL GEMs Acetitomaculum ruminis DSM 5522, a genome-scale metabolic model of Acetitomaculum ruminis DSM 5522. It holds 6 reactions and 2 genes.
The model file names no subsystems; reactions are grouped by the subsystem or pathway that their identifiers have in BiGG, VMH, KEGG or MetaCyc, so a group may be only a fragment of its pathway.

reaction | equation | compartment | EC | gene rule | PMID
Allantoinase | Allantoin + H2O -> Allantoate + H+ | cytosol | 3.5.2.5 | WP_092873455.1 | -
Carbamate kinase | ATP + CO2 + Ammonium <-> ADP + Carbamoyl phosphate + 2 H+ | cytosol | 2.7.2.2 | WP_092872491.1 | -
Glutamate dehydrogenase (NAD) | L-Glutamate + H2O + NAD+ <-> 2-Oxoglutarate + 2 H+ + NADH + Ammonia | cytosol | 1.4.1.3 | - | -
Nitrate reductase (Ubiquinol-8) | Ubiquinol-8 [cytosol] + Nitrate [periplasm] -> Ubiquinone-8 [cytosol] + H2O [periplasm] + Nitrite [periplasm] | several | - | - | -
Nitrite Reductase (Ubiquinole-8, periplasm) | 3 Ubiquinol-8 [cytosol] + 2 H+ [periplasm] + Nitrite [periplasm] -> 3 Ubiquinone-8 [cytosol] + 2 H2O [periplasm] + Ammonium [periplasm] | several | - | - | -
Ureidoglycolate hydrolase | 2 H+ + H2O + (-)-Ureidoglycolate -> CO2 + Glyoxylate + 2 Ammonium | cytosol | 3.5.3.19 | - | -

Genes: WP_092873455.1, WP_092872491.1